Ubiquinone and other terpenoid-quinone biosynthesis - Peribacillus sp. R9-11
KEGG pathway peri00130
Organism: Peribacillus sp. R9-11 (Prokaryotes > Bacteria > Bacilli > Peribacillus)
Projected from a reference pathway through KEGG orthologs, so not all of it need apply to this organism.
Class: Metabolism > Metabolism of cofactors and vitamins

[Menaquinone biosynthesis, chorismate (+ polyprenyl-PP) => menaquinol (module M00116, complete in this genome)]
Step 1: Chorismate <=> Isochorismate (R01717, EC 5.4.4.2). Catalysed by menaquinone-specific isochorismate synthase: RE409_24400.
Step 2: Isochorismate => 2-Succinyl-5-enolpyruvyl-6-hydroxy-3-cyclohexene-1-carboxylate. Isochorismate + 2-Oxoglutarate <=> 2-Succinyl-5-enolpyruvyl-6-hydroxy-3-cyclohexene-1-carboxylate + CO2 (R08165, EC 2.2.1.9). Catalysed by 2-succinyl-5-enolpyruvyl-6-hydroxy-3-cyclohexene-1-carboxylate synthase: menD (RE409_24395).
Step 3: 2-Succinyl-5-enolpyruvyl-6-hydroxy-3-cyclohexene-1-carboxylate => (1R,6R)-6-Hydroxy-2-succinylcyclohexa-2,4-diene-1-carboxylate. 2-Succinyl-5-enolpyruvyl-6-hydroxy-3-cyclohexene-1-carboxylate <=> (1R,6R)-6-Hydroxy-2-succinylcyclohexa-2,4-diene-1-carboxylate + Pyruvate (R08166, EC 4.2.99.20). Catalysed by 2-succinyl-6-hydroxy-2,4-cyclohexadiene-1-carboxylate synthase: menH (RE409_24390).
Step 4: (1R,6R)-6-Hydroxy-2-succinylcyclohexa-2,4-diene-1-carboxylate => 2-Succinylbenzoate. 2-Succinylbenzoate + H2O <=> (1R,6R)-6-Hydroxy-2-succinylcyclohexa-2,4-diene-1-carboxylate (R04031, EC 4.2.1.113). Catalysed by o-succinylbenzoate synthase: menC (RE409_05310), menC (RE409_24375).
Step 5: 2-Succinylbenzoate => 2-Succinylbenzoyl-CoA. ATP + 2-Succinylbenzoate + CoA <=> AMP + Diphosphate + 2-Succinylbenzoyl-CoA (R04030, EC 6.2.1.26). Catalysed by o-succinylbenzoate---CoA ligase: RE409_24380.
Step 6: 2-Succinylbenzoyl-CoA <=> 1,4-Dihydroxy-2-naphthoyl-CoA. 2-Succinylbenzoyl-CoA <=> 1,4-Dihydroxy-2-naphthoyl-CoA + H2O (R07263, EC 4.1.3.36). Catalysed by naphthoate synthase: menB (RE409_12325), menB (RE409_24385).
Step 7: 1,4-Dihydroxy-2-naphthoyl-CoA => 1,4-Dihydroxy-2-naphthoate. 1,4-Dihydroxy-2-naphthoyl-CoA + H2O <=> 1,4-Dihydroxy-2-naphthoate + CoA (R07262, EC 3.1.2.28). Catalysed by 1,4-dihydroxy-2-naphthoyl-CoA hydrolase: RE409_25215.
Step 8: 1,4-Dihydroxy-2-naphthoate + all-trans-Polyprenyl diphosphate => Demethylmenaquinol. all-trans-Polyprenyl diphosphate + 1,4-Dihydroxy-2-naphthoate <=> Demethylmenaquinol + Diphosphate + CO2 (R10757, EC 2.5.1.74). Catalysed by 1,4-dihydroxy-2-naphthoate polyprenyltransferase: RE409_24405.
Step 9: Demethylmenaquinol => Menaquinol. Demethylmenaquinol + S-Adenosyl-L-methionine <=> Menaquinol + S-Adenosyl-L-homocysteine (R09736, EC 2.1.1.163). Catalysed by demethylmenaquinone methyltransferase / 2-methoxy-6-polyprenyl-1,4-benzoquinol methylase: RE409_17945.

[Further reactions]
* 2-Methoxy-6-all-trans-polyprenyl-1,4-benzoquinol => 5-Methoxy-2-methyl-3-(all-trans-polyprenyl)benzene-1,4-diol. S-Adenosyl-L-methionine + 2-Methoxy-6-all-trans-polyprenyl-1,4-benzoquinol <=> S-Adenosyl-L-homocysteine + 5-Methoxy-2-methyl-3-(all-trans-polyprenyl)benzene-1,4-diol (R09737, EC 2.1.1.201). Catalysed by demethylmenaquinone methyltransferase / 2-methoxy-6-polyprenyl-1,4-benzoquinol methylase: RE409_17945.
* 4-Hydroxy-3-polyprenylbenzoate => 2-Polyprenylphenol. 2-Polyprenylphenol + CO2 <=> 4-Hydroxy-3-polyprenylbenzoate (R04985, EC 4.1.1.98). Catalysed by flavin prenyltransferase: RE409_28245.
* Phylloquinone => Phylloquinol. Phylloquinone + NADH + H+ <=> Phylloquinol + NAD+ (R03816, EC 1.6.5.2). Catalysed by NAD(P)H dehydrogenase (quinone): RE409_23450; NAD(P)H dehydrogenase (quinone): RE409_03585.
* Menaquinone => Menaquinol. Menaquinone + H+ + NADH <=> Menaquinol + NAD+ (R02964, EC 1.6.5.2). Catalysed by NAD(P)H dehydrogenase (quinone): RE409_23450; NAD(P)H dehydrogenase (quinone): RE409_03585.
* 3-(4-Hydroxyphenyl)pyruvate => Homogentisate. 3-(4-Hydroxyphenyl)pyruvate + Oxygen <=> Homogentisate + CO2 (R02521, EC 1.13.11.27). Catalysed by 4-hydroxyphenylpyruvate dioxygenase: hppD (RE409_06160).
* 2-Polyprenyl-6-methoxy-1,4-benzoquinone + S-Adenosyl-L-methionine <=> 2-Polyprenyl-3-methyl-6-methoxy-1,4-benzoquinone + S-Adenosyl-L-homocysteine (R08774). Catalysed by demethylmenaquinone methyltransferase / 2-methoxy-6-polyprenyl-1,4-benzoquinol methylase: RE409_17945.

[Modules complete in this genome]
* Menaquinone biosynthesis, chorismate (+ polyprenyl-PP) => menaquinol (M00116)
